Pathway: Valine, leucine and isoleucine biosynthesis - Carnobacterium divergens
KEGG pathway cdj00290
Organism: Carnobacterium divergens (Prokaryotes > Bacteria > Bacilli > Carnobacterium)
The steps and any description are KEGG's general ones. This genome's genes are matched to them by orthology.
Class: Metabolism > Amino acid metabolism

Valine/isoleucine biosynthesis, pyruvate => valine / 2-oxobutanoate => isoleucine (module M00019, complete in this genome)
Step 1: Pyruvate => (S)-2-Acetolactate. (S)-2-Acetolactate + CO2 <=> 2 Pyruvate (R00226, EC 2.2.1.6). Catalysed by acetolactate synthase I/II/III large subunit: BFC22_00780, BFC22_09015; acetolactate synthase I/III small subunit: BFC22_00775.
Step 2: (S)-2-Acetolactate <=> 3-Hydroxy-3-methyl-2-oxobutanoic acid (R05071, EC 1.1.1.86). Catalysed by ketol-acid reductoisomerase: BFC22_00770.
Step 3: 3-Hydroxy-3-methyl-2-oxobutanoic acid <=> (R)-2,3-Dihydroxy-3-methylbutanoate. (R)-2,3-Dihydroxy-3-methylbutanoate + NADP+ <=> 3-Hydroxy-3-methyl-2-oxobutanoic acid + NADPH + H+ (R04440, EC 1.1.1.86). Catalysed by ketol-acid reductoisomerase: BFC22_00770.
  Alternative to steps 2-3: (S)-2-Acetolactate => (R)-2,3-Dihydroxy-3-methylbutanoate. (R)-2,3-Dihydroxy-3-methylbutanoate + NADP+ <=> (S)-2-Acetolactate + NADPH + H+ (R04439, EC 1.1.1.86). Catalysed by ketol-acid reductoisomerase: BFC22_00770.
Step 4: (R)-2,3-Dihydroxy-3-methylbutanoate => 3-Methyl-2-oxobutanoic acid. (R)-2,3-Dihydroxy-3-methylbutanoate <=> 3-Methyl-2-oxobutanoic acid + H2O (R04441, EC 4.2.1.9). Catalysed by dihydroxy-acid dehydratase: BFC22_00785.
Step 5: 3-Methyl-2-oxobutanoic acid => L-Valine. L-Valine + 2-Oxoglutarate <=> 3-Methyl-2-oxobutanoic acid + L-Glutamate (R01214, EC 2.6.1.42). Catalysed by branched-chain amino acid aminotransferase: BFC22_02275.
Step 6: New starting compound: 2-Oxobutanoate => (S)-2-Aceto-2-hydroxybutanoate. Pyruvate + 2-Oxobutanoate <=> (S)-2-Aceto-2-hydroxybutanoate + CO2 (R08648, EC 2.2.1.6). Catalysed by acetolactate synthase I/II/III large subunit: BFC22_00780, BFC22_09015; acetolactate synthase I/III small subunit: BFC22_00775.
Step 7: (S)-2-Aceto-2-hydroxybutanoate <=> (R)-3-Hydroxy-3-methyl-2-oxopentanoate (R05069, EC 1.1.1.86). Catalysed by ketol-acid reductoisomerase: BFC22_00770.
Step 8: (R)-3-Hydroxy-3-methyl-2-oxopentanoate <=> (R)-2,3-Dihydroxy-3-methylpentanoate. (R)-2,3-Dihydroxy-3-methylpentanoate + NADP+ <=> (R)-3-Hydroxy-3-methyl-2-oxopentanoate + NADPH + H+ (R05068, EC 1.1.1.86). Catalysed by ketol-acid reductoisomerase: BFC22_00770.
Step 9: (R)-2,3-Dihydroxy-3-methylpentanoate => (S)-3-Methyl-2-oxopentanoic acid. (R)-2,3-Dihydroxy-3-methylpentanoate <=> (S)-3-Methyl-2-oxopentanoic acid + H2O (R05070, EC 4.2.1.9). Catalysed by dihydroxy-acid dehydratase: BFC22_00785.
Step 10: (S)-3-Methyl-2-oxopentanoic acid => L-Isoleucine. L-Isoleucine + 2-Oxoglutarate <=> (S)-3-Methyl-2-oxopentanoic acid + L-Glutamate (R02199, EC 2.6.1.42). Catalysed by branched-chain amino acid aminotransferase: BFC22_02275.

Leucine biosynthesis, 2-oxoisovalerate => 2-oxoisocaproate (module M00432, complete in this genome)
Step 1: 3-Methyl-2-oxobutanoic acid + Acetyl-CoA => alpha-Isopropylmalate. alpha-Isopropylmalate + CoA <=> Acetyl-CoA + 3-Methyl-2-oxobutanoic acid + H2O (R01213, EC 2.3.3.13). Catalysed by 2-isopropylmalate synthase: BFC22_00765.
Step 2: alpha-Isopropylmalate <=> (2R,3S)-3-Isopropylmalate. alpha-Isopropylmalate <=> 2-Isopropylmaleate + H2O (R03968, EC 4.2.1.33). Catalysed by 3-isopropylmalate/(R)-2-methylmalate dehydratase large subunit: BFC22_00755; 3-isopropylmalate/(R)-2-methylmalate dehydratase small subunit: BFC22_00750. Then: (2R,3S)-3-Isopropylmalate <=> 2-Isopropylmaleate + H2O (R04001, EC 4.2.1.33). Catalysed by 3-isopropylmalate/(R)-2-methylmalate dehydratase large subunit: BFC22_00755; 3-isopropylmalate/(R)-2-methylmalate dehydratase small subunit: BFC22_00750.
Step 3: (2R,3S)-3-Isopropylmalate => 4-Methyl-2-oxopentanoate. (2R,3S)-3-Isopropylmalate + NAD+ <=> (2S)-2-Isopropyl-3-oxosuccinate + NADH + H+ (R04426, EC 1.1.1.85). Catalysed by 3-isopropylmalate dehydrogenase: BFC22_00760. Then: 4-Methyl-2-oxopentanoate + CO2 <=> (2S)-2-Isopropyl-3-oxosuccinate (R01652). Non-enzymatic.

Isoleucine biosynthesis, pyruvate => 2-oxobutanoate (module M00535, partly present)
Step 1: Pyruvate => (R)-2-Methylmalate. Reaction R07399. No gene is listed for this step.
Step 2: (R)-2-Methylmalate => 2-Methylmaleate. (R)-2-Methylmalate <=> 2-Methylmaleate + H2O (R03896, EC 4.2.1.35). Catalysed by 3-isopropylmalate/(R)-2-methylmalate dehydratase large subunit: BFC22_00755; 3-isopropylmalate/(R)-2-methylmalate dehydratase small subunit: BFC22_00750.
Step 3: 2-Methylmaleate => D-erythro-3-Methylmalate. 2-Methylmaleate + H2O <=> D-erythro-3-Methylmalate (R03898, EC 4.2.1.35). Catalysed by 3-isopropylmalate/(R)-2-methylmalate dehydratase large subunit: BFC22_00755; 3-isopropylmalate/(R)-2-methylmalate dehydratase small subunit: BFC22_00750.
Step 4: D-erythro-3-Methylmalate => 2-Oxobutanoate. 2-Oxobutanoate + CO2 + NADH + H+ <=> D-erythro-3-Methylmalate + NAD+ (R00994, EC 1.1.1.85). Catalysed by 3-isopropylmalate dehydrogenase: BFC22_00760.

Further reactions
  L-Threonine => 2-Oxobutanoate. L-Threonine <=> 2-Oxobutanoate + Ammonia (R00996, EC 4.3.1.19). Catalysed by threonine dehydratase: BFC22_00745.
  L-Leucine <=> 4-Methyl-2-oxopentanoate. L-Leucine + 2-Oxoglutarate <=> 4-Methyl-2-oxopentanoate + L-Glutamate (R01090, EC 2.6.1.42). Catalysed by branched-chain amino acid aminotransferase: BFC22_02275.

Modules complete in this genome
  Valine/isoleucine biosynthesis, pyruvate => valine / 2-oxobutanoate => isoleucine (M00019)
  Isoleucine biosynthesis, threonine => 2-oxobutanoate => isoleucine (M00570)
  Leucine biosynthesis, 2-oxoisovalerate => 2-oxoisocaproate (M00432)
